Organism: Homo sapiens
Category: Drug Action

Summary:
Statins are a class of medications that lower lipid levels and are administered to reduce illness and mortality in people who are at high risk of cardiovascular disease. Simvastatin is a well-tolerated orally-administered synthetic statin that reduces total cholesterol levels, low-density lipoprotein (LDL)-cholesterol, triglyceride, and very-low-density lipoprotein (VLDL)-cholesterol. It also increases levels of high-density lipoprotein (HDL)-cholesterol. It reduces cholesterol biosynthesis due to the result of a prolonged duration of HMG-CoA reductase inhibition. Reported side effects of Simvastatin include constipation, flatulence, dyspepsia (indigestion), abdominal pain, headache, and myalgia (muscle pain). The primary therapeutic mechanism of action of statins is the inhibition of the rate-limiting enzyme 3-hydroxy-3-methylglutaryl-CoA (HMG-CoA) reductase in hepatocytes. HMG-CoA reductase catalyzes the conversion of HMG-CoA into mevalonic acid, a precursor for cholesterol biosynthesis. Statins bind reversibly to the active site of HMG-CoA reductase and the subsequent structural change in the enzyme effectively disables it. Due to the resulting decrease in intracellular sterol levels, the ER membrane protein INSIG no longer binds to SREBP cleavage-activating protein (SCAP) which is, itself, bound to the transcription factor sterol regulatory element-binding protein (SREBP). Freed from INSIG, SCAP escorts SREBP to the Golgi apparatus from the ER as cargo in COPII vesicles. At the Golgi membrane, two proteases, S1P and S2P, sequentially cleave the SCAP-SREBP complex, releasing the mature form of SREBP into the cytoplasm. SREBP then translocates to the nucleus where it is transported into the nucleoplasm by binding directly to importin beta in the absence of importin alpha. SREBP binds to the sterol regulatory element (SRE) present in the promoter region of genes involved in cholesterol uptake and cholesterol synthesis, including the gene encoding the low-density lipoprotein (LDL) receptor (LDL-R). As a result, LDL-R gene transcription increases which then leads to an increased synthesis of the LDL-R protein. LDL-R localizes to the endoplasmic reticulum for transport and exocytosis to the cell surface. The elevated amount of LDL-R results in more circulating free LDL cholesterol binding and subsequent internalization via endocytosis. Lysosomal degradation of the internalized LDL cholesterol elevates cellular cholesterol levels to maintain homeostasis. This drug is administered as an oral tablet.

Reactions among these elements:
1. Acetyl-CoA => 3-Hydroxy-3-methylglutaryl-CoA; catalysed by Hydroxymethylglutaryl-CoA synthase, cytoplasmic (HMGCS1)
2. 2 Acetyl-CoA <=> Acetoacetyl-CoA + Coenzyme A; catalysed by Acetyl-CoA acetyltransferase, mitochondrial (ACAT1)
3. Acetoacetyl-CoA + Acetyl-CoA => 3-Hydroxy-3-methylglutaryl-CoA; catalysed by Hydroxymethylglutaryl-CoA synthase, cytoplasmic (HMGCS1)
4. Acetoacetyl-CoA + Acetyl-CoA + Water => 3-Hydroxy-3-methylglutaryl-CoA + Coenzyme A + Hydrogen Ion; catalysed by Hydroxymethylglutaryl-CoA synthase, cytoplasmic (HMGCS1)
5. Acetoacetyl-CoA => HMG-CoA; catalysed by HMG-CoA-synthase (HMGCS1)
6. 2 Acetyl-CoA <=> Acetoacetyl-CoA; catalysed by Acetyl-CoA acetyltransferase, mitochondrial (ACAT1)

Proteins:
Sterol regulatory element-binding protein 1 (SREBF1, P36956); Sterol regulatory element-binding protein cleavage-activating protein (SCAP, Q12770); Importin subunit beta-1 (KPNB1, Q14974); Low-density lipoprotein receptor (LDLR, P01130); Solute carrier organic anion transporter family member 1B1 (SLCO1B1, Q9Y6L6); Acetyl-CoA acetyltransferase, mitochondrial (ACAT1, P24752); Hydroxymethylglutaryl-CoA synthase, cytoplasmic (HMGCS1, Q01581); Insulin-induced gene 1 protein (INSIG1, O15503); Membrane-bound transcription factor site-1 protease (MBTPS1, Q14703); Membrane-bound transcription factor site-2 protease (MBTPS2, O43462); 3-hydroxy-3-methylglutaryl-CoA transporter

Genes in the diagram:
HMGCLL1

Compounds and other labels in the diagram:
3-Hydroxy-3-methylglutaryl-CoA; Acetoacetyl-CoA; Acetyl-CoA; Calcium; Cholesterol; Coenzyme A; HMG-CoA; Hydrogen Ion; Inhibition; Liver; Low-density lipoprotein receptor; NADP; NADPH; Promoter; Simvastatin

References:
PMID 29292104, PMID 22567201, PMID 20467214, PMID 29126136, PMID 1979337, PMID 1684944, PMID 14702039, PMID 1358203, PMID 7913309, PMID 10570913

Pathway: Simvastatin Action Pathway (New) (SMP0124578, PW126060)